# THBS2
Organism: Pan troglodytes

Receptors in cell-cell communication lists:
1. CD36: listed by ConnectomeDB2025; inferred from the human pair; PMID 20714802
2. ITGA4: listed by ConnectomeDB2025; inferred from the human pair; PMID 14699013
3. ITGA6: listed by ConnectomeDB2025; inferred from the human pair; PMID 12909644
4. ITGB1: listed by ConnectomeDB2025; inferred from the human pair; PMID 12909644, 14699013